TNFR1-mediated ceramide production

Organism: Canis familiaris
Source: Reactome R-CFA-5626978; GO: positive regulation of ceramide biosynthetic process (GO:2000304)

Inferred computationally, by protein orthology, from the curated human pathway; names of forms and residue numbers follow that pathway's proteins.

Parent pathway: TNF signaling

References, PMID: 8657285, 9463, 9620659, 8663014, 11435466, 8808629, 9488730

Steps in order:

(1) TNF-α:TNFR1 binds NSMAF
Reaction: TNF-α trimer:TNFR1 trimer [plasma membrane] + NSMAF [cytosol] => TNF-α:TNFR1:NSMAF [plasma membrane]
Where:
  TNF-α trimer:TNFR1 trimer = any of TNF-α:TNFR1, soluble TNF-α:TNFR1
  TNF-α:TNFR1 = complex of TNF(1-233) trimer, 3 TNFRSF1A(30-45)
  TNF(1-233) trimer = complex of 3 TNF(1-233)
  soluble TNF-α:TNFR1 = complex of 3 TNFRSF1A(30-45), TNF-α trimer, soluble form
  TNF-α trimer, soluble form = complex of 3 TNF(77-233)
  TNF-α:TNFR1:NSMAF = complex of TNF-α trimer:TNFR1 trimer, NSMAF
References, PMID: 8663014, 11435466, 8808629
Next: step 2

(2) TNF-α:TNFR1:NSMAF binds RACK1
Reaction: TNF-α:TNFR1:NSMAF [plasma membrane] + RACK1 [cytosol] => TNF-α:TNFR1:NSMAF:RACK1 [plasma membrane]
Where:
  TNF-α:TNFR1:NSMAF:RACK1 = complex of TNF-α:TNFR1:NSMAF, RACK1
References, PMID: 12391233, 20080539
Next: step 3

(3) TNF-α:TNFR1:NSMAF:GNB2L1 associates with SMPD2,3
Reaction: TNF-α:TNFR1:NSMAF:RACK1 + SMPD2,3 => TNF-alpha:TNFR1:NSMAF:GNB2L1:SMPD2,3
Location: plasma membrane
Where:
  SMPD2,3 = any of SMPD2, SMPD3
  TNF-alpha:TNFR1:NSMAF:GNB2L1:SMPD2,3 = complex of TNF-α:TNFR1:NSMAF:RACK1, SMPD2,3
References, PMID: 12391233, 20080539

Genes (6): NSMAF, RACK1, SMPD2, SMPD3, TNF, TNFRSF1A